Isopentenyl diphosphate biosynthesis via DXP pathway in Bacillus smithii 7_3_47FAA

Class: Isoprenoid biosynthesis. Proteins placed by automatic annotation (unreviewed entries).

Sub-pathway: isopentenyl diphosphate from 1-deoxy-D-xylulose 5-phosphate
Step 1 of 6: 1-deoxy-D-xylulose-5-phosphate reductoisomerase (EC 1.1.1.267). Genes: dxr (HMPREF1015_00863, G9QMU6)
  2-C-methyl-D-erythritol 4-phosphate + NADP(+) = 1-deoxy-D-xylulose 5-phosphate + NADPH + H(+) [RHEA:13717]
Step 2 of 6: 2-C-methyl-D-erythritol 4-phosphate cytidylyltransferase (EC 2.7.7.60). Genes: ispD (HMPREF1015_02891, G9QNB9)
  2-C-methyl-D-erythritol 4-phosphate + CTP + H(+) = 4-CDP-2-C-methyl-D-erythritol + diphosphate [RHEA:13429]
Step 3 of 6: 4-(cytidine 5'-diphospho)-2-C-methyl-D-erythritol kinase (EC 2.7.1.148). Genes: ispE (HMPREF1015_02799, G9QGN5)
  4-CDP-2-C-methyl-D-erythritol + ATP = 4-CDP-2-C-methyl-D-erythritol 2-phosphate + ADP + H(+) [RHEA:18437]
Step 4 of 6: 2-C-methyl-D-erythritol 2,4-cyclodiphosphate synthase (EC 4.6.1.12). Genes: ispF (HMPREF1015_02890, G9QNB8)
  4-CDP-2-C-methyl-D-erythritol 2-phosphate = 2-C-methyl-D-erythritol 2,4-cyclic diphosphate + CMP [RHEA:23864]
Step 5 of 6: (E)-4-hydroxy-3-methylbut-2-enyl-diphosphate synthase (flavodoxin) (EC 1.17.7.3). Genes: ispG (HMPREF1015_00287, G9QPS0)
  (2E)-4-hydroxy-3-methylbut-2-enyl diphosphate + oxidized [flavodoxin] + H2O + 2 H(+) = 2-C-methyl-D-erythritol 2,4-cyclic diphosphate + reduced [flavodoxin] [RHEA:43604]
Step 6 of 6: 4-hydroxy-3-methylbut-2-enyl diphosphate reductase (EC 1.17.7.4). Genes: ispH (HMPREF1015_00295, G9QPS8)
  isopentenyl diphosphate + 2 oxidized [2Fe-2S]-[ferredoxin] + H2O = (2E)-4-hydroxy-3-methylbut-2-enyl diphosphate + 2 reduced [2Fe-2S]-[ferredoxin] + 2 H(+) [RHEA:24488]
  dimethylallyl diphosphate + 2 oxidized [2Fe-2S]-[ferredoxin] + H2O = (2E)-4-hydroxy-3-methylbut-2-enyl diphosphate + 2 reduced [2Fe-2S]-[ferredoxin] + 2 H(+) [RHEA:24825]
